Carotenoid biosynthesis - Mariniblastus fucicola
KEGG pathway mff00906
Organism: Mariniblastus fucicola (Prokaryotes > Bacteria > Planctomycetota > Mariniblastus)
Derived from the reference map by orthology, which does not show that the pathway is active here.
Class: Metabolism > Metabolism of terpenoids and polyketides

[Reactions]
- Geranylgeranyl diphosphate => Prephytoene diphosphate. 2 Geranylgeranyl diphosphate <=> Diphosphate + Prephytoene diphosphate (R02065, EC 2.5.1.32). Catalysed by 15-cis-phytoene synthase: crtB (MFFC18_10160).
- Prephytoene diphosphate => 15-cis-Phytoene. Prephytoene diphosphate <=> Diphosphate + 15-cis-Phytoene (R04218, EC 2.5.1.32). Catalysed by 15-cis-phytoene synthase: crtB.
- Prephytoene diphosphate => 15-cis-Phytoene. Prephytoene diphosphate <=> all-trans-Phytoene + Diphosphate (R07270, EC 2.5.1.32). Catalysed by 15-cis-phytoene synthase: crtB.
